A KEGG organism pathway
Organism: Aspergillus fumigatus (Eukaryotes > Fungi > Ascomycetes > Eurotiomycetes)
The steps and any description are KEGG's general ones. This genome's genes are matched to them by orthology.

Genes
* AFUA_3G06300: Rho GTPase Rac [K04392]
* AFUA_6G12820: MAP kinase MpkB [K04371; EC 2.7.11.24]
* AFUA_1G12940: MAP kinase SakA [K04441; EC 2.7.11.24]
* AFUA_5G09100: MAP kinase MpkC [K04441; EC 2.7.11.24]

The pathway described above: Toll-like receptor signaling pathway - Aspergillus fumigatus
KEGG pathway afm04620
Class: Organismal Systems > Immune system
